Organism: Lotus japonicus
Source: MapMan bin assignment (MapMan store resource 543)

CHD1-type factor (1):
lotjagi1g1v0048100

CHD3-type factor (2):
lotjagi1g1v0378800, lotjagi4g1v0022000

MapMan bin: Chromatin organisation > nucleosome remodeling > CHD chromatin remodeling activities
Identifier: 12.4.7
Parent bin: Chromatin organisation > nucleosome remodeling
Child terms with annotated genes: Chromatin organisation > nucleosome remodeling > CHD chromatin remodeling activities > CHD1-type chromatin remodeling factor (CHR5) (1); Chromatin organisation > nucleosome remodeling > CHD chromatin remodeling activities > CHD3-type chromatin remodeling factor (PKL/PKR) (2)
